Protein modification > phosphorylation > TKL protein kinase superfamily > G-Lectin protein kinase families
Chenopodium quinoa, MapMan bin assignment (MapMan store resource 546)

Identifier: 18.4.1.24
Parent bin: Protein modification > phosphorylation > TKL protein kinase superfamily
Child terms with annotated genes: Protein modification > phosphorylation > TKL protein kinase superfamily > G-Lectin protein kinase families > protein kinase (SD-1) (37); Protein modification > phosphorylation > TKL protein kinase superfamily > G-Lectin protein kinase families > protein kinase (SD-2) (27)

Protein modification > phosphorylation > TKL protein kinase superfamily > G-Lectin protein kinase families > protein kinase (SD-1) (37):
- aur62012532-ra
- aur62035616-ra
- aur62042290-ra
- aur62012517-ra
- aur62028757-ra
- aur62039002-ra
- aur62012516-ra
- aur62014679-ra
- aur62014665-ra
- aur62008176-ra
- aur62012519-ra
- aur62038930-ra
- aur62014663-ra
- aur62014666-ra
- aur62012522-ra
- aur62014670-ra
- aur62014667-ra
- aur62014675-ra
- aur62014671-ra
- aur62014660-ra
- aur62012535-ra
- aur62014682-ra
- aur62022258-ra
- aur62014683-ra
- aur62042291-ra
- aur62022265-ra
- aur62036839-ra
- aur62012526-ra
- aur62017638-ra
- aur62012525-ra
- aur62012518-ra
- aur62012533-ra
- aur62012529-ra
- aur62044175-ra
- aur62012530-ra
- aur62031973-ra
- aur62014662-ra

Protein modification > phosphorylation > TKL protein kinase superfamily > G-Lectin protein kinase families > protein kinase (SD-2) (27):
aur62000007-ra aur62000235-ra aur62002385-ra aur62002386-ra aur62004671-ra aur62004672-ra aur62006582-ra aur62006585-ra aur62011525-ra aur62012397-ra aur62014877-ra aur62016343-ra aur62019176-ra aur62021077-ra aur62021882-ra aur62021883-ra aur62023590-ra aur62023591-ra aur62023802-ra aur62024412-ra aur62026007-ra aur62031085-ra aur62031455-ra aur62031508-ra aur62031509-ra
aur62033724-ra aur62037358-ra
